Pathway: Quorum sensing - Corynebacterium minutissimum
KEGG pathway cmin02024
Organism: Corynebacterium minutissimum (Prokaryotes > Bacteria > Actinomycetota > Corynebacterium)
Genes are placed on KEGG's reference pathway by orthology. The organism may not use every step.
Class: Cellular Processes > Cellular community - prokaryotes

[Interactions and regulation (reference wiring, genes placed by orthology)]
  luxS is linked to R-THMF (relation type not given).

[Genes]
  luxS (NCTC10288_02254): S-ribosylhomocysteinase [K07173; EC 4.4.1.21]
  trpE (NCTC10288_00041): anthranilate synthase component I [K01657; EC 4.1.3.27]
  trpG (NCTC10288_00040): anthranilate synthase component II [K01658; EC 4.1.3.27]
  aroG (NCTC10288_00794): phospho-2-dehydro-3-deoxyheptonate aldolase [K01626; EC 2.5.1.54]
  kdpE (NCTC10288_00084): two-component system response regulator [K07667]
  NCTC10288_01036: ABC-type transporter periplasmic component [K02055]
  molB_1 (NCTC10288_01037): molybdenum ABC transport system [K02053]
  cysW_2 (NCTC10288_01038): sulfate ABC transport system permease [K02053]
  susD (NCTC10288_01039): sulfate ABC transport system ATP-binding protein [K02052]
  fadD5 (NCTC10288_00625): acyl-CoA synthetase [K01897; EC 6.2.1.3]
  fadD3 (NCTC10288_02246): long-chain-fatty-acid--CoA ligase [K01897; EC 6.2.1.3]
  fadD2 (NCTC10288_02247): long-chain-fatty-acid--CoA ligase [K01897; EC 6.2.1.3]
  glxR (NCTC10288_02341): transcriptional regulator, Crp family [K10914]
  ribD1 (NCTC10288_01334): riboflavin biosynthesis protein ribD [K11752; EC 3.5.4.26, 1.1.1.193]
  mppA_1 (NCTC10288_00723): Periplasmic oligopeptide-binding protein [K15580]
  oppA (NCTC10288_01455): Periplasmic oligopeptide-binding protein [K15580]
  mppA_2 (NCTC10288_01946): peptide ABC transporter peptide-binding protein [K15580]
  dppA (NCTC10288_02331): iron ABC transporter substrate-binding protein [K15580]
  dppB (NCTC10288_02332): iron ABC transporter permease [K15581]
  dppC (NCTC10288_02333): iron ABC transporter permease [K15582]
  dppD (NCTC10288_02334): iron ABC transporter ATP-binding protein [K10823, K15583]
  gsiB (NCTC10288_00523): ABC transporter substrate-binding protein [K02035]
  nikA (NCTC10288_00613): nickel ABC transport system, solute-binding protein [K02035]
  dciAE (NCTC10288_01095): conserved ABC-type dipeptide transport system [K02035]
  gsiC (NCTC10288_00524): ABC transporter permease [K02033]
  oppB2 (NCTC10288_00612): nickel ABC transport system, permease [K02033]
  ddpC (NCTC10288_00525): ABC transporter permease [K02034]
  gsiD (NCTC10288_00611): nickel ABC transport system, permease [K02034]
  gsiA_1 (NCTC10288_00526): ABC transporter ATP-binding protein [K02031, K02032]
  gsiA_2 (NCTC10288_00610): nickel ABC transport system, ATP-binding protein [K02031, K02032]
  yidC (NCTC10288_00004): inner membrane protein translocase component YidC [K03217]
  NCTC10288_00149: preprotein translocase subunit [K03217]
  secE (NCTC10288_02177): preprotein translocase subunit SecE [K03073]
  secG (NCTC10288_01322): preprotein translocase subunit SecG [K03075]
  secY (NCTC10288_02113): preprotein translocase subunit SecY [K03076]
  SecN (NCTC10288_01092): preprotein translocase subunit YajC [K03210]
  secA2 (NCTC10288_01214): preprotein translocase subunit SecA [K03070; EC 7.4.2.8]
  secA1 (NCTC10288_01854): preprotein translocase subunit SecA [K03070; EC 7.4.2.8]
  ftsY (NCTC10288_00883): signal recognition particle receptor [K03110]
  srp (NCTC10288_00892): signal recognition particle protein [K03106; EC 3.6.5.4]
  cysA (NCTC10288_01654): ABC transporter ATP-binding protein [K20490]
  NCTC10288_01655: hypothetical membrane protein [K20491]
